A KEGG organism pathway
Organism: Serratia symbiotica (Prokaryotes > Bacteria > Enterobacteria > Serratia)
Projected from a reference pathway through KEGG orthologs, so not all of it need apply to this organism.

Reaction sequence 1 (genes listed for only part of it):
Step 1: Chorismate => Anthranilate. Reaction R00985 or R00986. No gene is listed for this step.
Step 2: Anthranilate <=> N-(5-Phospho-D-ribosyl)anthranilate. N-(5-Phospho-D-ribosyl)anthranilate + Diphosphate <=> Anthranilate + 5-Phospho-alpha-D-ribose 1-diphosphate (R01073, EC 2.4.2.18). Catalysed by anthranilate phosphoribosyltransferase: trpD (SCc_377).
Step 3: N-(5-Phospho-D-ribosyl)anthranilate <=> 1-(2-Carboxyphenylamino)-1-deoxy-D-ribulose 5-phosphate (R03509, EC 5.3.1.24). Catalysed by indole-3-glycerol phosphate synthase / phosphoribosylanthranilate isomerase: trpC (SCc_378).
Step 4: 1-(2-Carboxyphenylamino)-1-deoxy-D-ribulose 5-phosphate <=> Indoleglycerol phosphate. 1-(2-Carboxyphenylamino)-1-deoxy-D-ribulose 5-phosphate <=> Indoleglycerol phosphate + CO2 + H2O (R03508, EC 4.1.1.48). Catalysed by indole-3-glycerol phosphate synthase / phosphoribosylanthranilate isomerase: trpC.
Step 5: Indoleglycerol phosphate <=> L-Tryptophan. L-Serine + Indoleglycerol phosphate <=> L-Tryptophan + D-Glyceraldehyde 3-phosphate + H2O (R02722, EC 4.2.1.20). Catalysed by tryptophan synthase alpha chain: trpA (SCc_380); tryptophan synthase beta chain: trpB (SCc_379).

Further reactions:
- Shikimate => Shikimate 3-phosphate. ATP + Shikimate <=> ADP + Shikimate 3-phosphate (R02412, EC 2.7.1.71). Catalysed by shikimate kinase: aroK (SCc_638).
- Shikimate 3-phosphate <=> 5-O-(1-Carboxyvinyl)-3-phosphoshikimate. Phosphoenolpyruvate + Shikimate 3-phosphate <=> Orthophosphate + 5-O-(1-Carboxyvinyl)-3-phosphoshikimate (R03460, EC 2.5.1.19). Catalysed by 3-phosphoshikimate 1-carboxyvinyltransferase: aroA (SCc_515).
- 5-O-(1-Carboxyvinyl)-3-phosphoshikimate => Chorismate. 5-O-(1-Carboxyvinyl)-3-phosphoshikimate <=> Chorismate + Orthophosphate (R01714, EC 4.2.3.5). Catalysed by chorismate synthase: aroC (SCc_617).
- Indoleglycerol phosphate <=> Indole. Indoleglycerol phosphate <=> Indole + D-Glyceraldehyde 3-phosphate (R02340, EC 4.2.1.20). Catalysed by tryptophan synthase alpha chain: trpA; tryptophan synthase beta chain: trpB.
- Indole => L-Tryptophan. L-Serine + Indole <=> L-Tryptophan + H2O (R00674, EC 4.2.1.20). Catalysed by tryptophan synthase alpha chain: trpA; tryptophan synthase beta chain: trpB.

The pathway described above: Phenylalanine, tyrosine and tryptophan biosynthesis - Serratia symbiotica
KEGG pathway ssz00400
Class: Metabolism > Amino acid metabolism
